Coenzyme F420 biosynthesis in Methanobacterium bryantii

Class: Cofactor biosynthesis. Proteins placed by automatic annotation (unreviewed entries).

Member: lactaldehyde dehydrogenase (EC 1.2.1.22). Genes: ASJ80_01525 (A0A2A2H314)
  (S)-lactaldehyde + NAD(+) + H2O = (S)-lactate + NADH + 2 H(+) [RHEA:14277]
Member: 2-amino-5-formylamino-6-ribosylaminopyrimidin-4(3H)-one 5'-monophosphate deformylase (EC 3.5.1.102). Genes: arfB (ASJ80_15625, A0A2A2HAA8)
  2-amino-5-formylamino-6-(5-phospho-D-ribosylamino)pyrimidin-4(3H)-one + H2O = 2,5-diamino-6-(1-D-ribosylamino)pyrimidin-4(3H)-one 5'-phosphate + formate + H(+) [RHEA:27282]
Member: coenzyme F420-0:L-glutamate ligase (EC 6.3.2.31); coenzyme F420-1:gamma-L-glutamate ligase (EC 6.3.2.34). Genes: cofE (ASJ80_06330, A0A2A2H4X7)
  oxidized coenzyme F420-0 + GTP + L-glutamate = oxidized coenzyme F420-1 + GDP + phosphate + H(+) [RHEA:30555]
  oxidized coenzyme F420-1 + GTP + L-glutamate = oxidized coenzyme F420-2 + GDP + phosphate + H(+) [RHEA:30523]
Member: 2-phospho-L-lactate guanylyltransferase (EC 2.7.7.68). Genes: cofC (ASJ80_03265, A0A2A2H3V5)
  (2S)-2-phospholactate + GTP + H(+) = (2S)-lactyl-2-diphospho-5'-guanosine + diphosphate [RHEA:63424]
Member: 2-phospho-L-lactate transferase (EC 2.7.8.28). Genes: cofD (ASJ80_06325, A0A2A2H4V4)
  (2S)-lactyl-2-diphospho-5'-guanosine + 7,8-didemethyl-8-hydroxy-5-deazariboflavin = oxidized coenzyme F420-0 + GMP + H(+) [RHEA:63444]
Other members. Genes: ASJ80_10505 (A0A2A2H5V6)
